Pyruvate fermentation in Pantoea cypripedii

Class: Fermentation. Proteins placed by automatic annotation (unreviewed entries).

Sub-pathway: formate from pyruvate
Step 1 of 1: formate C-acetyltransferase (EC 2.3.1.54). Genes: HA50_06625 (A0A1X1ESQ0)
  formate + acetyl-CoA = pyruvate + CoA [RHEA:11844]
